EMBL GEMs Mycobacterium obuense DSM 44075: Lipids
Organism: Mycobacterium obuense DSM 44075
5 reactions and 5 genes.
The model file names no subsystems; reactions are grouped by the subsystem or pathway that their identifiers have in BiGG, VMH, KEGG or MetaCyc, so a group may be only a fragment of its pathway.

1. Acetyl CoA C acyltransferase  decanoyl CoA (ACACT5r_1), EC 2.3.1.16
   Acetyl-CoA + Decanoyl CoA <=> 3-Oxododecanoyl-CoA + CoA  (cytosol)
   Genes: WP_046365771.1

2. Acetyl CoA C acyltransferase  dodecanoyl CoA (ACACT6r_1)
   Acetyl-CoA + Dodecanoyl CoA n C120CoA <=> 3-Oxotetradecanoyl-CoA + CoA  (cytosol)
   Genes: WP_046365771.1

3. Acyl CoA dehydrogenase  2 methylbutnoyl CoA (ACOAD20), EC 1.3.99.2
   O2 + 2 2-Methylbutanoyl-CoA => 2 H2O + 2 Trans-2-Methylbut-2-enoyl-CoA  (cytosol)
   Genes: WP_048422006.1 or WP_048423757.1

4. Acyl CoA dehydrogenase  decanoyl CoA (ACOAD4_1), EC 1.1.1, 1.3.99.3
   NAD+ + Decanoyl CoA <=> Trans-Dec-2-enoyl-CoA + H+ + NADH  (cytosol)
   Genes: WP_048422261.1 or WP_048424673.1

5. Acyl CoA dehydrogenase  dodecanoyl CoA (ACOAD5_1)
   NAD+ + Dodecanoyl CoA n C120CoA <=> H+ + NADH + Trans Dodec 2 enoyl CoA  (cytosol)
   Genes: WP_048422261.1 or WP_048424673.1